Pathway: Porphyrin metabolism - Alkalihalobacillus phoenicis
KEGG pathway aphe00860
Organism: Alkalihalobacillus phoenicis (Prokaryotes > Bacteria > Bacilli > Alkalihalobacillus)
Projected from a reference pathway through KEGG orthologs, so not all of it need apply to this organism.
Only part of this genome's gene assignments is listed here.
Class: Metabolism > Metabolism of cofactors and vitamins

Reactions:
- L-Glutamyl-tRNA(Glu) => (S)-4-Amino-5-oxopentanoate. L-Glutamyl-tRNA(Glu) + NADPH + H+ <=> (S)-4-Amino-5-oxopentanoate + tRNA(Glu) + NADP+ (R04109, EC 1.2.1.70). Catalysed by glutamyl-tRNA reductase: hemA (AA0017_02790).
- Uroporphyrinogen III => Coproporphyrinogen III. Uroporphyrinogen III <=> Coproporphyrinogen III + 4 CO2 (R03197, EC 4.1.1.37). Catalysed by uroporphyrinogen decarboxylase: hemE (AA0017_11810).
- Uroporphyrinogen I => Coproporphyrinogen I. Uroporphyrinogen I <=> Coproporphyrinogen I + 4 CO2 (R04972, EC 4.1.1.37). Catalysed by uroporphyrinogen decarboxylase: hemE.
- Heme => Heme O. Heme + H2O + trans,trans-Farnesyl diphosphate <=> Heme O + Diphosphate (R07411, EC 2.5.1.141). Catalysed by heme o synthase: cyoE (AA0017_04880).
